Streptomyces sp. WA1-19
=======================

Carbohydrate-active enzymes of this genome, by CAZy family (locus or protein name [GenBank protein]).
Taxonomy ID: 2884220
Lineage: cellular organisms; Bacteria; Bacillati; Actinomycetota; Actinomycetes; Kitasatosporales; Streptomycetaceae; Streptomyces; unclassified Streptomyces
Glycoside Hydrolases (GH) in 84 proteins; GlycosylTransferases (GT) in 58 proteins; Polysaccharide Lyases (PL) in 1 proteins; Carbohydrate Esterases (CE) in 9 proteins; Auxiliary Activitys (AA) in 4 proteins; Carbohydrate-Binding Modules (CBM) in 33 proteins

GH1
  LH646_04580 [UDF06880.1]
  LH646_30250 [UDF11826.1]
  LH646_17030 [UDF09124.1]
  LH646_24365 [UDF10454.1]
  LH646_25560 [UDF10675.1]
GH2
  LH646_11885 [UDF08198.1]
GH2+CBM42
  LH646_05990 [UDF07133.1]
GH3
  LH646_06550 [UDF07236.1]
  LH646_13675 [UDF08524.1]
  LH646_24100 [UDF10408.1]
  LH646_14900 [UDF08736.1]
  LH646_22705 [UDF10158.1]
GH4
  LH646_23240 [UDF10256.1]
  LH646_23820 [UDF10359.1]
GH6
  LH646_05685 [UDF07076.1]
  LH646_07330 [UDF07380.1]
GH6+CBM3
  LH646_03415 [UDF06672.1]
GH10+CBM13
  LH646_16915 [UDF09103.1]
GH13
  LH646_07455 (TreS) [UDF07404.1]
  LH646_07460 [UDF07405.1]
  LH646_09285 [UDF07733.1]
  LH646_10965 (TreZ) [UDF08032.1]
  LH646_10980 (TreY) [UDF08035.1]
  LH646_22005 [UDF10032.1]
GH13+CBM20
  LH646_21995 [UDF10030.1]
GH15
  LH646_09600 [UDF07790.1]
  LH646_19965 [UDF09659.1]
GH16
  LH646_13290 [UDF08456.1]
GH18
  LH646_08570 [UDF07602.1]
  LH646_24720 [UDF10516.1]
  LH646_18020 [UDF09302.1]
GH19
  LH646_10095 [UDF11566.1]
  LH646_14655 [UDF08692.1]
GH20
  LH646_05270 [UDF07000.1]
  LH646_25345 [UDF10635.1]
GH23
  LH646_01095 [UDF06244.1]
GH25
  LH646_06850 [UDF07291.1]
  LH646_07535 [UDF07419.1]
  LH646_13410 [UDF08476.1]
GH31
  LH646_17860 (fragment) [UDF09274.1]
GH32
  LH646_11600 [UDF08147.1]
  LH646_11575 [UDF08142.1]
GH33
  LH646_16380 [UDF09005.1]
GH39
  LH646_19720 [UDF09612.1]
GH43
  LH646_06985 [UDF07317.1]
GH46
  LH646_20940 [UDF09836.1]
GH63
  LH646_23065 [UDF10223.1]
GH64
  LH646_12855 [UDF08377.1]
GH65
  LH646_14920 [UDF08739.1]
GH65+CBM32
  LH646_05845 [UDF07104.1]
GH77
  LH646_23785 (MalQ) [UDF10352.1]
GH81
  LH646_10325 [UDF07920.1]
GH84
  LH646_03950 [UDF06768.1]
GH84+CBM32
  LH646_23795 [UDF10354.1]
GH87
  LH646_09835 [UDF07836.1]
GH114
  LH646_10100 [UDF07878.1]
GH158+CBM32
  LH646_14890 [UDF08734.1]
GH171
  LH646_19580 [UDF09589.1]
GH176
  LH646_23070 [UDF10224.1]
GH178
  LH646_22405 [UDF10105.1]
GH183
  LH646_25330 [UDF10632.1]
GH184
  LH646_30665 [UDF11897.1]
  LH646_06055 [UDF07146.1]
  LH646_15135 [UDF08780.1]
GHnc
  LH646_09700 [UDF07810.1]
  LH646_06270 [UDF07185.1]
  LH646_20810 [UDF09815.1]
  LH646_20125 [UDF09687.1]
  LH646_22445 [UDF10112.1]
  LH646_24595 [UDF10494.1]
  LH646_14880 [UDF08732.1]
GHnc+CBM50
  LH646_04390 [UDF06845.1]
  LH646_04395 [UDF06846.1]
  LH646_16875 [UDF09097.1]
  LH646_19865 [UDF09640.1]
GT1
  LH646_30330 [UDF11836.1]
  LH646_15720 [UDF08885.1]
  LH646_31060 [UDF11960.1]
  LH646_23260 [UDF10260.1]
  LH646_30240 [UDF11824.1]
GT2
  LH646_05085 [UDF06965.1]
  LH646_05695 [UDF07078.1]
  LH646_00715 [UDF06171.1]
  LH646_02180 [UDF06445.1]
  LH646_05100 [UDF11514.1]
  LH646_07320 [UDF11534.1]
  LH646_14540 [UDF08672.1]
  LH646_26555 [UDF10851.1]
  LH646_19680 [UDF11670.1]
  LH646_17990 [UDF09297.1]
  LH646_25315 [UDF10630.1]
  LH646_14500 [UDF08664.1]
  LH646_14495 [UDF08663.1]
  LH646_25280 [UDF10623.1]
GT4
  LH646_09500 [UDF07773.1]
  LH646_05095 [UDF06967.1]
  LH646_09495 [UDF07772.1]
  LH646_06255 [UDF07182.1]
  LH646_01735 (MshA) [UDF06361.1]
  LH646_19985 [UDF09662.1]
  LH646_21480 [UDF09934.1]
  LH646_18460 [UDF09388.1]
  LH646_19860 [UDF09639.1]
  LH646_14520 [UDF08668.1]
  LH646_22415 [UDF10107.1]
  LH646_12860 [UDF08378.1]
GT9
  LH646_14505 [UDF08665.1]
  LH646_14530 [UDF08670.1]
GT20
  LH646_02450 [UDF06495.1]
GT28
  LH646_04625 [UDF06888.1]
  LH646_21240 (MurG) [UDF09893.1]
  LH646_14380 [UDF08642.1]
GT35
  LH646_07470 (GlgP) [UDF07407.1]
GT39
  LH646_03935 [UDF06765.1]
GT51
  LH646_05560 [UDF07052.1]
  LH646_24545 [UDF10484.1]
  LH646_28650 [UDF11234.1]
  LH646_29880 [UDF11441.1]
GT81
  LH646_02455 [UDF06496.1]
GT87
  LH646_22450 [UDF11703.1]
  LH646_23410 [UDF10288.1]
  LH646_02625 (fragment) [UDF11485.1]
GT119
  LH646_21245 (FtsW) [UDF09894.1]
  LH646_23550 (RodA) [UDF10312.1]
  LH646_00155 [UDF06066.1]
  LH646_06925 [UDF07305.1]
GTnc
  LH646_04850 [UDF06928.1]
  LH646_05090 [UDF06966.1]
  LH646_19685 [UDF09606.1]
  LH646_19835 [UDF09634.1]
  LH646_13080 [UDF11604.1]
  LH646_14525 [UDF08669.1]
PL31
  LH646_20790 [UDF09811.1]
CE1
  LH646_23800 [UDF10355.1]
CE4
  LH646_06845 [UDF07290.1]
  LH646_14365 [UDF08639.1]
  LH646_16795 [UDF09081.1]
CE4+GT2
  LH646_05190 [UDF06984.1]
CE7
  LH646_16385 [UDF09006.1]
CE9
  LH646_02355 (NagA) [UDF06478.1]
CE14
  LH646_05970 (MshB) [UDF07129.1]
  LH646_24875 (McA) [UDF10547.1]
AA10
  LH646_02345 [UDF06476.1]
  LH646_05715 [UDF07080.1]
  LH646_19745 [UDF09617.1]
  LH646_14650 [UDF08691.1]
CBM2+GH18
  LH646_07120 [UDF07342.1]
  LH646_07125 [UDF07343.1]
CBM5+GH19
  LH646_14440 [UDF08652.1]
CBM6
  LH646_09805 [UDF07831.1]
  LH646_12525 [UDF08315.1]
CBM12
  LH646_24775 [UDF10527.1]
  LH646_24770 [UDF10526.1]
CBM13
  LH646_24515 [UDF10478.1]
  LH646_04350 [UDF11505.1]
CBM13+CBM13+CBM13+GH62
  LH646_16910 [UDF09102.1]
CBM32+GH55
  LH646_09850 [UDF07839.1]
CBM35
  LH646_02330 [UDF06473.1]
  LH646_16465 [UDF09021.1]
CBM48+GH13
  LH646_10985 (GlgX) [UDF08036.1]
  LH646_07445 (GlgB) [UDF07402.1]
  LH646_21990 (PulA) [UDF10029.1]
  LH646_07500 (GlgX) [UDF11535.1]
CBM50
  LH646_11775 [UDF08180.1]
  LH646_12320 [UDF08278.1]
  LH646_30750 [UDF11912.1]
CBMnc
  LH646_11825 [UDF11588.1]
  LH646_23225 [UDF10253.1]